Methionine biosynthesis in Ichthyobacterium seriolicida JBKA-6

Genome GCF_002369955.1 (Bacteroidota); 3 of 10 orthologous groups present.

- MetH1, Methionine synthase I (cobalamin-dependent), methyltransferase domain (COG0646; EC 2.1.1.13): JBKA6_RS05505 (WP_262490682.1, 329 aa)
- MetH2, Methionine synthase I, cobalamin-binding domain (COG1410; EC 2.1.1.13): JBKA6_RS05510 (WP_096686648.1, 888 aa)
- MetK, S-adenosylmethionine synthetase (COG0192; EC 2.5.1.6): JBKA6_RS01970 (WP_096685347.1, 418 aa)
Not found in this genome: ThrA (COG0460), MetA (COG1897), MetC (COG0626), MET2 (COG2021), MET17 (COG2873), MetE (COG0620), MetK2 (COG1812)
